mRNA surveillance pathway - Volvox carteri f. nagariensis
KEGG pathway vcn03015
Organism: Volvox carteri f. nagariensis (Eukaryotes > Plants > Green algae > Chlorophyceae)
The steps and any description are KEGG's general ones. This genome's genes are matched to them by orthology.
Class: Genetic Information Processing > Translation

[Interactions and regulation (reference wiring, genes placed by orthology)]
* VOLCADRAFT_88418 [NCBP1] binds VOLCADRAFT_79141 [NCBP2] and VOLCADRAFT_86581 [UPF1].
* The complex of VOLCADRAFT_79885 [CPSF3] + VOLCADRAFT_31342 [CPSF2] + VOLCADRAFT_87503 [CPSF1] + VOLCADRAFT_103576 [CPSF4] binds the complex of VOLCADRAFT_121772 [PFS2] + VOLCADRAFT_65424 [WDR82] + VOLCADRAFT_106144 [PPP1C] + VOLCADRAFT_61755 [SSU72].
* VOLCADRAFT_104818 [SYMPK] binds VOLCADRAFT_116706 [CSTF3].
* VOLCADRAFT_107445 [MSI]/VOLCADRAFT_43575 [MSI] binds VOLCADRAFT_82578 [PABPC].
* VOLCADRAFT_109683 [ETF1] binds VOLCADRAFT_86581 [UPF1].
* VOLCADRAFT_86581 [UPF1] binds efg3.
* efg3 binds VOLCADRAFT_82578 [PABPC].
* efg4 binds dom34.

[Genes]
* VOLCADRAFT_88418: hypothetical protein [K12882]
* VOLCADRAFT_79141: hypothetical protein [K12883]
* VOLCADRAFT_75761: hypothetical protein [K12876]
* mgo (VOLCADRAFT_76455): mago nashi-like protein [K12877]
* VOLCADRAFT_78152: eukaryotic initiation factor [K13025; EC 5.6.2.7]
* VOLCADRAFT_47490: hypothetical protein [K14324]
* VOLCADRAFT_98786: hypothetical protein [K12875]
* VOLCADRAFT_90392: hypothetical protein [K12881]
* VOLCADRAFT_103235: hypothetical protein [K18655; EC 5.6.2.7]
* VOLCADRAFT_80795: hypothetical protein [K12812; EC 5.6.2.7]
* VOLCADRAFT_121090: hypothetical protein [K13171]
* VOLCADRAFT_90770: hypothetical protein [K00565; EC 2.1.1.56]
* VOLCADRAFT_72471: hypothetical protein [K14396]
* VOLCADRAFT_59795: hypothetical protein [K14397]
* VOLCADRAFT_64932: hypothetical protein [K14376; EC 2.7.7.19]
* VOLCADRAFT_67961: hypothetical protein [K14399; EC 2.7.1.78]
* VOLCADRAFT_87503: hypothetical protein [K14401]
* VOLCADRAFT_31342: hypothetical protein [K14402]
* VOLCADRAFT_79885: hypothetical protein [K14403; EC 3.1.27.-]
* VOLCADRAFT_103576: hypothetical protein [K14404]
* VOLCADRAFT_121772: hypothetical protein [K15542]
* VOLCADRAFT_65424: hypothetical protein [K14962]
* VOLCADRAFT_106144: hypothetical protein [K06269; EC 3.1.3.16]
* VOLCADRAFT_61755: hypothetical protein [K15544; EC 3.1.3.16]
* VOLCADRAFT_116706: hypothetical protein [K14408]
* VOLCADRAFT_104818: hypothetical protein [K06100]
* VOLCADRAFT_107445: hypothetical protein [K14411]
* VOLCADRAFT_43575: hypothetical protein [K14411]
* VOLCADRAFT_82578: hypothetical protein [K13126]
* VOLCADRAFT_109683: hypothetical protein [K03265]
* efg3 (VOLCADRAFT_78065): elongation factor-like protein [K03267]
* VOLCADRAFT_86581: hypothetical protein [K14326; EC 5.6.2.5, 5.6.2.3]
* VOLCADRAFT_80191: hypothetical protein [K04382; EC 3.1.3.16]
* VOLCADRAFT_84678: protein phosphatase 2A catalytic subunit [K04382; EC 3.1.3.16]
* VOLCADRAFT_83018: hypothetical protein [K03456]
* VOLCADRAFT_73784: hypothetical protein [K04354]
* VOLCADRAFT_42247: hypothetical protein [K11583]
* VOLCADRAFT_88941: hypothetical protein [K11583]
* VOLCADRAFT_107119: hypothetical protein [K11584]
* efg4 (VOLCADRAFT_68560): elongation factor-like protein [K14416]
* dom34 (VOLCADRAFT_106910): meiotic cell division protein pelota [K06965]
